5-methoxycarbonylmethyl-2-thiouridine-tRNA biosynthesis in Pteruthius melanotis

Class: tRNA modification. Proteins placed by automatic annotation (unreviewed entries).

Other members. Genes: Elp4 (PTEMEL_R12550, A0A852MM82), Elp6 (PTEMEL_R11903, A0A852N5W2), Elp1 (PTEMEL_R01370, A0A852NBY7)
